# Nucleotide excision repair - Exiguobacterium acetylicum
KEGG pathway eace03420
Organism: Exiguobacterium acetylicum (Prokaryotes > Bacteria > Bacilli > Exiguobacterium)
Genes are placed on KEGG's reference pathway by orthology. The organism may not use every step.
Class: Genetic Information Processing > Replication and repair

## Genes
  mfd (KKI46_00345): transcription-repair coupling factor [K03723; EC 5.6.2.4]
  uvrA (KKI46_13210): excinuclease ABC subunit UvrA [K03701]
  uvrB (KKI46_13215): excinuclease ABC subunit UvrB [K03702]
  uvrC (KKI46_11970): excinuclease ABC subunit UvrC [K03703]
  pcrA (KKI46_02650): DNA helicase PcrA [K03657; EC 5.6.2.4]
  KKI46_03940: UvrD-helicase domain-containing protein [K03657; EC 5.6.2.4]
  polA (KKI46_12155): DNA polymerase I [K02335; EC 2.7.7.7]
  ligA (KKI46_02655): NAD-dependent DNA ligase LigA [K01972; EC 6.5.1.2]
